MapMan bin: Protein homeostasis > ubiquitin-proteasome system > N-degron pathways > Ac/N-degron pathway > Doa10 E3 ubiquitin ligase complex
Species: Davidia involucrata
Database: MapMan bin assignment (PLAZA 5.0)
Identifier: 19.2.1.1.1
Parent bin: Protein homeostasis > ubiquitin-proteasome system > N-degron pathways > Ac/N-degron pathway
Child terms with annotated genes: Protein homeostasis > ubiquitin-proteasome system > N-degron pathways > Ac/N-degron pathway > Doa10 E3 ubiquitin ligase complex > E3 ubiquitin ligase component Doa10 (4); Protein homeostasis > ubiquitin-proteasome system > N-degron pathways > Ac/N-degron pathway > Doa10 E3 ubiquitin ligase complex > E2 ubiquitin-conjugating component Ubc32 (1); Protein homeostasis > ubiquitin-proteasome system > N-degron pathways > Ac/N-degron pathway > Doa10 E3 ubiquitin ligase complex > E2 ubiquitin-conjugating component Ubc33/34 (1)

Protein homeostasis > ubiquitin-proteasome system > N-degron pathways > Ac/N-degron pathway > Doa10 E3 ubiquitin ligase complex > E3 ubiquitin ligase component Doa10 (4):
Dinv15736, Dinv30011, Dinv42172, Dinv42173

Protein homeostasis > ubiquitin-proteasome system > N-degron pathways > Ac/N-degron pathway > Doa10 E3 ubiquitin ligase complex > E2 ubiquitin-conjugating component Ubc32 (1):
- Dinv33122

Protein homeostasis > ubiquitin-proteasome system > N-degron pathways > Ac/N-degron pathway > Doa10 E3 ubiquitin ligase complex > E2 ubiquitin-conjugating component Ubc33/34 (1):
- Dinv20378
